MapMan bin: Secondary metabolism > phenolics > flavonoid biosynthesis > isoflavonoids > isoflavone synthase
Species: Schrenkiella parvula
Database: MapMan bin assignment (PLAZA 5.0)
Identifier: 9.2.2.9.1
Parent bin: Secondary metabolism > phenolics > flavonoid biosynthesis > isoflavonoids

Genes assigned to this bin (1):
- Sp6g35980
